Organism: Citrus sinensis
Source: PlantRegMap
Method: promoter scan with the factor's binding motif, no further support

Genes with the motif in their promoter (381):
orange1.1g039584m.g, orange1.1g012335m.g, orange1.1g036017m.g, orange1.1g020044m.g, orange1.1g046121m.g, orange1.1g046692m.g, orange1.1g004264m.g, orange1.1g030826m.g, orange1.1g046384m.g, orange1.1g041243m.g, orange1.1g032315m.g, orange1.1g044512m.g, orange1.1g039666m.g, orange1.1g035862m.g, orange1.1g030136m.g, orange1.1g044801m.g, orange1.1g022301m.g, orange1.1g022181m.g, orange1.1g046302m.g, orange1.1g011050m.g, orange1.1g001225m.g, orange1.1g018668m.g, orange1.1g022821m.g, orange1.1g016757m.g, orange1.1g031464m.g,
orange1.1g002731m.g, orange1.1g015328m.g, orange1.1g014340m.g, orange1.1g004129m.g, orange1.1g034784m.g, orange1.1g045752m.g, orange1.1g012212m.g, orange1.1g034995m.g, orange1.1g041252m.g, orange1.1g042555m.g, orange1.1g029061m.g, orange1.1g019002m.g, orange1.1g027521m.g, orange1.1g034299m.g, orange1.1g009040m.g, orange1.1g037046m.g, orange1.1g028809m.g, orange1.1g019960m.g, orange1.1g045573m.g, orange1.1g009394m.g, orange1.1g022684m.g, orange1.1g041690m.g, orange1.1g038213m.g, orange1.1g001466m.g, orange1.1g048399m.g,
orange1.1g036018m.g, orange1.1g017269m.g, orange1.1g013949m.g, orange1.1g005092m.g, orange1.1g045659m.g, orange1.1g021433m.g, orange1.1g001224m.g, orange1.1g039589m.g, orange1.1g045389m.g, orange1.1g044715m.g, orange1.1g039518m.g, orange1.1g001782m.g, orange1.1g044852m.g, orange1.1g021766m.g, orange1.1g023433m.g, orange1.1g033744m.g, orange1.1g006836m.g, orange1.1g047918m.g, orange1.1g032000m.g, orange1.1g038388m.g, orange1.1g006808m.g, orange1.1g035305m.g, orange1.1g014693m.g, orange1.1g031391m.g, orange1.1g043671m.g,
orange1.1g047379m.g, orange1.1g005908m.g, orange1.1g038837m.g, orange1.1g036009m.g, orange1.1g034668m.g, orange1.1g042437m.g, orange1.1g019418m.g, orange1.1g045913m.g, orange1.1g043606m.g, orange1.1g039370m.g, orange1.1g046632m.g, orange1.1g047408m.g, orange1.1g045841m.g, orange1.1g001712m.g, orange1.1g005564m.g, orange1.1g047239m.g, orange1.1g038865m.g, orange1.1g000851m.g, orange1.1g033123m.g, orange1.1g046644m.g, orange1.1g030421m.g, orange1.1g038177m.g, orange1.1g010423m.g, orange1.1g046186m.g, orange1.1g019765m.g,
orange1.1g032583m.g, orange1.1g005270m.g, orange1.1g011721m.g, orange1.1g037859m.g, orange1.1g028843m.g, orange1.1g038282m.g, orange1.1g040159m.g, orange1.1g045928m.g, orange1.1g024218m.g, orange1.1g033495m.g, orange1.1g018804m.g, orange1.1g040253m.g, orange1.1g004218m.g, orange1.1g025616m.g, orange1.1g039248m.g, orange1.1g020268m.g, orange1.1g019223m.g, orange1.1g006559m.g, orange1.1g007452m.g, orange1.1g048558m.g, orange1.1g019760m.g, orange1.1g039204m.g, orange1.1g034561m.g, orange1.1g041817m.g, orange1.1g043754m.g,
orange1.1g027529m.g, orange1.1g001441m.g, orange1.1g032541m.g, orange1.1g006282m.g, orange1.1g007525m.g, orange1.1g029184m.g, orange1.1g002578m.g, orange1.1g000912m.g, orange1.1g003856m.g, orange1.1g037504m.g, orange1.1g023805m.g, orange1.1g000459m.g, orange1.1g031895m.g, orange1.1g019186m.g, orange1.1g026721m.g, orange1.1g021867m.g, orange1.1g004310m.g, orange1.1g040143m.g, orange1.1g043165m.g, orange1.1g005548m.g, orange1.1g010437m.g, orange1.1g012625m.g, orange1.1g037474m.g, orange1.1g041510m.g, orange1.1g011792m.g,
orange1.1g003726m.g, orange1.1g026419m.g, orange1.1g038397m.g, orange1.1g015436m.g, orange1.1g004291m.g, orange1.1g005704m.g, orange1.1g048196m.g, orange1.1g002306m.g, orange1.1g002839m.g, orange1.1g039446m.g, orange1.1g016265m.g, orange1.1g005156m.g, orange1.1g037311m.g, orange1.1g035405m.g, orange1.1g008882m.g, orange1.1g043702m.g, orange1.1g043223m.g, orange1.1g042466m.g, orange1.1g040099m.g, orange1.1g046736m.g, orange1.1g019887m.g, orange1.1g001265m.g, orange1.1g039291m.g, orange1.1g045829m.g, orange1.1g037127m.g,
orange1.1g003365m.g, orange1.1g017757m.g, orange1.1g041147m.g, orange1.1g044309m.g, orange1.1g007817m.g, orange1.1g000115m.g, orange1.1g005085m.g, orange1.1g026175m.g, orange1.1g029713m.g, orange1.1g006252m.g, orange1.1g048384m.g, orange1.1g038992m.g, orange1.1g002278m.g, orange1.1g040426m.g, orange1.1g041298m.g, orange1.1g044418m.g, orange1.1g042668m.g, orange1.1g035372m.g, orange1.1g004805m.g, orange1.1g008575m.g, orange1.1g043945m.g, orange1.1g045058m.g, orange1.1g018751m.g, orange1.1g004453m.g, orange1.1g008838m.g,
orange1.1g036976m.g, orange1.1g035943m.g, orange1.1g045485m.g, orange1.1g034082m.g, orange1.1g047720m.g, orange1.1g021436m.g, orange1.1g035813m.g, orange1.1g031133m.g, orange1.1g008371m.g, orange1.1g045414m.g, orange1.1g040048m.g, orange1.1g046338m.g, orange1.1g037934m.g, orange1.1g007216m.g, orange1.1g015036m.g, orange1.1g015683m.g, orange1.1g027038m.g, orange1.1g046689m.g, orange1.1g018659m.g, orange1.1g039538m.g, orange1.1g044757m.g, orange1.1g048756m.g, orange1.1g007895m.g, orange1.1g040753m.g, orange1.1g036602m.g,
orange1.1g031575m.g, orange1.1g035175m.g, orange1.1g040742m.g, orange1.1g012458m.g, orange1.1g000908m.g, orange1.1g025442m.g, orange1.1g046340m.g, orange1.1g041067m.g, orange1.1g045008m.g, orange1.1g024499m.g, orange1.1g014869m.g, orange1.1g043387m.g, orange1.1g007691m.g, orange1.1g014312m.g, orange1.1g000928m.g, orange1.1g036357m.g, orange1.1g016560m.g, orange1.1g039315m.g, orange1.1g041458m.g, orange1.1g038787m.g, orange1.1g023517m.g, orange1.1g009417m.g, orange1.1g028130m.g, orange1.1g045593m.g, orange1.1g012694m.g,
orange1.1g012238m.g, orange1.1g013613m.g, orange1.1g033258m.g, orange1.1g036852m.g, orange1.1g003169m.g, orange1.1g044089m.g, orange1.1g035787m.g, orange1.1g039816m.g, orange1.1g046942m.g, orange1.1g026771m.g, orange1.1g028601m.g, orange1.1g041734m.g, orange1.1g036528m.g, orange1.1g030446m.g, orange1.1g041507m.g, orange1.1g043009m.g, orange1.1g035558m.g, orange1.1g005032m.g, orange1.1g027763m.g, orange1.1g037817m.g, orange1.1g025548m.g, orange1.1g024520m.g, orange1.1g020785m.g, orange1.1g040599m.g, orange1.1g041023m.g,
orange1.1g000866m.g, orange1.1g003721m.g, orange1.1g047953m.g, orange1.1g036709m.g, orange1.1g031883m.g, orange1.1g010335m.g, orange1.1g014650m.g, orange1.1g002376m.g, orange1.1g043597m.g, orange1.1g043524m.g, orange1.1g044593m.g, orange1.1g043014m.g, orange1.1g047835m.g, orange1.1g024854m.g, orange1.1g046229m.g, orange1.1g005965m.g, orange1.1g011286m.g, orange1.1g041882m.g, orange1.1g030289m.g, orange1.1g021659m.g, orange1.1g044980m.g, orange1.1g034361m.g, orange1.1g035879m.g, orange1.1g038069m.g, orange1.1g016436m.g,
orange1.1g039198m.g, orange1.1g015428m.g, orange1.1g000999m.g, orange1.1g041899m.g, orange1.1g048797m.g, orange1.1g040376m.g, orange1.1g032475m.g, orange1.1g024241m.g, orange1.1g029677m.g, orange1.1g006329m.g, orange1.1g018898m.g, orange1.1g014471m.g, orange1.1g007407m.g, orange1.1g039245m.g, orange1.1g040307m.g, orange1.1g017587m.g, orange1.1g025225m.g, orange1.1g045189m.g, orange1.1g033891m.g, orange1.1g018904m.g, orange1.1g026575m.g, orange1.1g004853m.g, orange1.1g022238m.g, orange1.1g022743m.g, orange1.1g039727m.g,
orange1.1g005195m.g, orange1.1g038229m.g, orange1.1g047020m.g, orange1.1g000296m.g, orange1.1g039410m.g, orange1.1g036688m.g, orange1.1g048215m.g, orange1.1g027524m.g, orange1.1g014198m.g, orange1.1g045277m.g, orange1.1g042447m.g, orange1.1g047073m.g, orange1.1g047115m.g, orange1.1g047967m.g, orange1.1g001378m.g, orange1.1g041711m.g, orange1.1g023992m.g, orange1.1g039157m.g, orange1.1g035347m.g, orange1.1g038099m.g, orange1.1g048495m.g, orange1.1g024192m.g, orange1.1g015827m.g, orange1.1g035831m.g, orange1.1g015439m.g,
orange1.1g040632m.g, orange1.1g043816m.g, orange1.1g025681m.g, orange1.1g024182m.g, orange1.1g016941m.g, orange1.1g009250m.g, orange1.1g015435m.g, orange1.1g002068m.g, orange1.1g038949m.g, orange1.1g044811m.g, orange1.1g016259m.g, orange1.1g009039m.g, orange1.1g046273m.g, orange1.1g044648m.g, orange1.1g006114m.g, orange1.1g028803m.g, orange1.1g047637m.g, orange1.1g039481m.g, orange1.1g010458m.g, orange1.1g020672m.g, orange1.1g005862m.g, orange1.1g037746m.g, orange1.1g003974m.g, orange1.1g047745m.g, orange1.1g037682m.g,
orange1.1g032680m.g, orange1.1g007464m.g, orange1.1g027907m.g, orange1.1g033259m.g, orange1.1g013128m.g, orange1.1g037368m.g

Regulon: orange1.1g021187m.g targets
